MapMan bin: Lipid metabolism > glycerolipid metabolism > triacylglycerol biosynthesis > acyl-CoA:diacylglycerol acyltransferase activities > acyl-CoA:diacylglycerol acyltransferase *(DGAT2)
Species: Solanum tuberosum
Database: MapMan bin assignment (Mercator4 v7, UniTato)
Identifier: 5.2.2.1.2
Parent bin: Lipid metabolism > glycerolipid metabolism > triacylglycerol biosynthesis > acyl-CoA:diacylglycerol acyltransferase activities

Genes assigned to this bin (1):
- Soltu.DM.02G011030
